Organism: Rattus norvegicus (translated from human by orthology)

Regulation collected from pathway and interaction resources:
A6HC66 regulates transcription of [this gene product] [HTRIdb; PMID 19828020]
Binding partners, no direction known: [this gene product] [HINT, HPRD, HuRI; PMID 12906824, 34582681]

Target: A6JZP0
Identifier: A6JZP0